# Coenzyme metabolism > iron-sulfur cluster assembly machinery > mitochondrial ISC system > transfer phase

Organism: Lupinus albus
Source: MapMan bin assignment (PLAZA 5.0)

Coenzyme metabolism > iron-sulfur cluster assembly machinery > mitochondrial ISC system > transfer phase > scaffold protein (ISC-A) (2):
- Lalb_Chr25g0288351
- Lalb_Chr20g0111761

Coenzyme metabolism > iron-sulfur cluster assembly machinery > mitochondrial ISC system > transfer phase > scaffold protein (NFU4/5) (1):
Lalb_Chr06g0164101

Coenzyme metabolism > iron-sulfur cluster assembly machinery > mitochondrial ISC system > transfer phase > assembly factor (INDL) (1):
- Lalb_Chr02g0142341

Coenzyme metabolism > iron-sulfur cluster assembly machinery > mitochondrial ISC system > transfer phase > assembly factor (IBA57) (1):
- Lalb_Chr25g0283101

Coenzyme metabolism > iron-sulfur cluster assembly machinery > mitochondrial ISC system > transfer phase > chaperone (HSCA) (3):
Lalb_Chr15g0090271 Lalb_Chr18g0060311 Lalb_Chr16g0383071

Coenzyme metabolism > iron-sulfur cluster assembly machinery > mitochondrial ISC system > transfer phase > chaperone (HSCB) (2):
- Lalb_Chr06g0173221
- Lalb_Chr25g0282121

Identifier: 7.11.2.2
Parent bin: Coenzyme metabolism > iron-sulfur cluster assembly machinery > mitochondrial ISC system
Child terms with annotated genes: Coenzyme metabolism > iron-sulfur cluster assembly machinery > mitochondrial ISC system > transfer phase > scaffold protein (ISC-A) (2); Coenzyme metabolism > iron-sulfur cluster assembly machinery > mitochondrial ISC system > transfer phase > scaffold protein (NFU4/5) (1); Coenzyme metabolism > iron-sulfur cluster assembly machinery > mitochondrial ISC system > transfer phase > assembly factor (INDL) (1); Coenzyme metabolism > iron-sulfur cluster assembly machinery > mitochondrial ISC system > transfer phase > assembly factor (IBA57) (1); Coenzyme metabolism > iron-sulfur cluster assembly machinery > mitochondrial ISC system > transfer phase > chaperone (HSCA) (3); Coenzyme metabolism > iron-sulfur cluster assembly machinery > mitochondrial ISC system > transfer phase > chaperone (HSCB) (2)
